Organism: Vanilla planifolia
Source: MapMan bin assignment (PLAZA 5.0)

Genes assigned to this bin (1):
- HPP92_002052

MapMan bin: Cell cycle organisation > DNA replication > initiation > replicated DNA checkpoint protein (TopBP1)
Identifier: 13.2.2.4
Parent bin: Cell cycle organisation > DNA replication > initiation
